Organism: Thiopseudomonas alkaliphila. Proteins placed by automatic annotation (unreviewed entries).

Sub-pathway: acetoacetate from (S)-3-hydroxy-3-methylglutaryl-CoA
Step 1 of 1: hydroxymethylglutaryl-CoA lyase (EC 4.1.3.4). Genes: AKN88_02685 (A0A0K1XCP2)
  (3S)-3-hydroxy-3-methylglutaryl-CoA = acetoacetate + acetyl-CoA [RHEA:24404]

Pathway: (S)-3-hydroxy-3-methylglutaryl-CoA degradation (metabolic intermediate metabolism) in Thiopseudomonas alkaliphila.
